UDP-β-L-arabinose biosynthesis II (from β-L-arabinose)

Organism: Prunus persica
Source: PpersicaCyc enzyme list, placed on PMN pathways by enzyme name (computationally predicted pathway/genome database)

Reaction steps:
1. β-L-arabinopyranose + ATP => β-L-arabinose 1-phosphate + ADP + H+ (EC 2.7.1.46; L-ARABINOKINASE-RXN)
   enzyme: arabinose kinase, encoded by Prupe.1G456000
2. H+ + β-L-arabinose 1-phosphate + UTP => UDP-β-L-arabinopyranose + diphosphate (EC 2.7.7.37; RXN-7401)
   no enzyme is linked to this step in the database

Genes (1): Prupe.1G456000

Identifier: PWY-82
Synonyms: UDP-L-arabinose biosynthesis (salvage pathway)
Pathway class: UDP-sugar Biosynthesis
Evidence in the reference record: experimental
References: PMID 14426659, 10517829, 15326166

Summary (from the reference record of this pathway):
General Information: L-Arabinose, the 4-epimer of D-xylose, is a monosaccharide found primarily in plants. It is mainly present in cell wall polymers such as pectic (rhamnogalacturonan I, rhamnogalacturonan II) and hemicellulosic (xylan, xyloglucan) components, as well as in the glycosyl-moieties of proteins such as arabinogalactan proteins and extensions [PMID 10517829, 10640355]. Although little is known of the incorporation of arabinose into these polymers or the contribution of the arabinosyl-substituents to the functions of the wall polymers, it has been demonstrated that arabinose-containing polymers are derived from UDP-L-arabinose, the activated sugar used by arabinosyltransferases. The formation of UDP-L-arabinose occurs via two routes: a) a salvage pathway leading to the formation of UDP-L-arabinose from free arabinose (this pathway), and b) a de novo synthesis route involving the epimerisation of UDP-D-xylose by a UDP-D-xylose 4-epimerase (UDP-β-L-arabinose biosynthesis I (from UDP-α-D-xylose)). In plants, the primary role of the sugar salvage pathways is presumed to be in the recycling of sugars derived from the turnover of macromolecules such as polysaccharides, galactolipids and proteoglycans, which have sugar components. Key Notes on the Enzymes: Numerous bacterial, fungal, and mammalian sugar kinase genes have been isolated and have led to the identification of three evolutionarily distinct gene families: hexokinase, ribokinase and galactokinase families. In plants, few enzymes of the galactokinase have been described: both galactokinase and arabinokinase activities have been reported in cell-free preparations from seedlings of Phaseolus aureus [PMID 14426659, 165743]; additionally, the Arabidopsis thaliana ARA1 gene encoding an arabinose kinase (its activity was detected in crude extracts) has been cloned. The formation of UDP-L-arabinose at the end of the salvage pathway is achieved by a UDP-L-arabinose pyrophosphorylase. An enzyme with such activity has been purified from pea sprouts. This enzyme (USP for 'UDP-sugar pyrophosphorylase') was shown to have a broad range of monosaccharide substrates [PMID 15326166]. Important Note: In cell wall the majority of arabinose is in a furanose, not pyranose, configuration.
